A KEGG organism pathway
Organism: Anaerostipes rhamnosivorans (Prokaryotes > Bacteria > Clostridia > Anaerostipes)
Genes are placed on KEGG's reference pathway by orthology. The organism may not use every step.

## Genes
  AR1Y2_1291: Exodeoxyribonuclease III [K01142; EC 3.1.11.2]
  AR1Y2_0667: Endonuclease IV [K01151; EC 3.1.21.2]
  AR1Y2_1065: Endonuclease IV [K01151; EC 3.1.21.2]
  AR1Y2_0740: DNA-3-methyladenine glycosylase II [K01247; EC 3.2.2.21]
  AR1Y2_0945: DNA ligase [K01972; EC 6.5.1.2]
  AR1Y2_1436: DNA polymerase I [K02335; EC 2.7.7.7]
  AR1Y2_3357: A/G-specific adenine glycosylase [K03575; EC 3.2.2.31]
  AR1Y2_0570: Uracil-DNA glycosylase, family 1 [K03648; EC 3.2.2.27]
  AR1Y2_0232: HhH-GPD:8-oxoguanine DNA glycosylase-like [K03660; EC 3.2.2.-, 4.2.99.18]
  AR1Y2_3113: Formamidopyrimidine-DNA glycosylase [K10563; EC 3.2.2.23, 4.2.99.18]
  AR1Y2_0154: Endonuclease III [K10773; EC 3.2.2.-, 4.2.99.18]
  AR1Y2_0460: Endonuclease III [K10773; EC 3.2.2.-, 4.2.99.18]

The pathway described above: Base excision repair - Anaerostipes rhamnosivorans
KEGG pathway arf03410
Class: Genetic Information Processing > Replication and repair
